Other glycan degradation - Lupinus angustifolius (narrow-leaved blue lupine)
KEGG pathway lang00511
Organism: Lupinus angustifolius (narrow-leaved blue lupine) (Eukaryotes > Plants > Eudicots > Pea family)
Genes are placed on KEGG's reference pathway by orthology. The organism may not use every step.
Class: Metabolism > Glycan biosynthesis and metabolism

## Genes
109325225: beta-galactosidase-like [K01190; EC 3.2.1.23]
109325463: beta-galactosidase [K01190; EC 3.2.1.23]
109351263: beta-galactosidase 17 [K12309; EC 3.2.1.23]
109357333: beta-hexosaminidase 2-like [K12373; EC 3.2.1.52]
109356492: beta-hexosaminidase 1-like [K12373; EC 3.2.1.52]
109354484: beta-hexosaminidase 1-like [K12373; EC 3.2.1.52]
109335391: beta-hexosaminidase 1-like [K12373; EC 3.2.1.52]
109354870: beta-hexosaminidase 1-like [K12373; EC 3.2.1.52]
109333874: beta-hexosaminidase 2-like [K12373; EC 3.2.1.52]
109331057: alpha-mannosidase-like [K01191; EC 3.2.1.24]
109350642: probable alpha-mannosidase At5g13980 [K01191; EC 3.2.1.24]
109350643: alpha-mannosidase At3g26720-like [K01191; EC 3.2.1.24]
109337557: probable alpha-mannosidase At5g13980 [K01191; EC 3.2.1.24]
109328030: cytosolic endo-beta-N-acetylglucosaminidase 1-like [K01227; EC 3.2.1.96]
109358517: alpha-L-fucosidase 1 [K01206; EC 3.2.1.51]
109335151: alpha-L-fucosidase 1-like [K01206; EC 3.2.1.51]
109354649: alpha-L-fucosidase 1-like [K01206; EC 3.2.1.51]
109344752: alpha-L-fucosidase 2 [K15923; EC 3.2.1.51]
109346007: probable isoaspartyl peptidase/L-asparaginase 3 [K01444; EC 3.5.1.26]
109346126: non-lysosomal glucosylceramidase-like [K17108; EC 3.2.1.45]
109360623: non-lysosomal glucosylceramidase-like [K17108; EC 3.2.1.45]
109341470: non-lysosomal glucosylceramidase [K17108; EC 3.2.1.45]
